Organism: Paucilactobacillus nenjiangensis. Proteins placed by automatic annotation (unreviewed entries).

Sub-pathway: (R)-pantoate from 3-methyl-2-oxobutanoate
Step 2 of 2: 2-dehydropantoate 2-reductase (EC 1.1.1.169). Genes: F0161_00255 (A0A5P1WYZ6), F0161_10515 (A0A5P1X7I9)
  (R)-pantoate + NADP(+) = 2-dehydropantoate + NADPH + H(+) [RHEA:16233]

Pathway: (R)-pantothenate biosynthesis (cofactor biosynthesis) in Paucilactobacillus nenjiangensis.
